Organism: Manihot esculenta
Source: MapMan bin assignment (MapMan store resource 540)

De novo (3):
LOC110609213, LOC110601810, LOC110614180

Salvage (1):
LOC110614294

MapMan bin: Carbohydrate metabolism > nucleotide sugar biosynthesis > GDP-L-fucose biosynthesis
Identifier: 3.13.2
Parent bin: Carbohydrate metabolism > nucleotide sugar biosynthesis
Child terms with annotated genes: Carbohydrate metabolism > nucleotide sugar biosynthesis > GDP-L-fucose biosynthesis > de novo biosynthesis (3); Carbohydrate metabolism > nucleotide sugar biosynthesis > GDP-L-fucose biosynthesis > salvage biosynthesis (1)
